Organism: Miscanthus sinensis
Source: MapMan bin assignment (PLAZA 5.0)

Genes assigned to this bin (5):
Misin04G328800, Misin04G328900, Misin08G277400, Misin12G038500, MisinT224900

MapMan bin: Polyamine metabolism > polyamine degradation > copper-containing amine oxidase (CuAO)
Identifier: 8.5.1
Parent bin: Polyamine metabolism > polyamine degradation
